RNA polymerase - Pseudopropionibacterium propionicum
KEGG pathway ppc03020
Organism: Pseudopropionibacterium propionicum (Prokaryotes > Bacteria > Actinomycetota > Arachnia)
Genes are placed on KEGG's reference pathway by orthology. The organism may not use every step.
Class: Genetic Information Processing > Transcription

## Genes
- rpoB (HMPREF9154_2293): DNA-directed RNA polymerase, beta subunit [K03043; EC 2.7.7.6]
- rpoC (HMPREF9154_2292): DNA-directed RNA polymerase, beta' subunit [K03046; EC 2.7.7.6]
- rpoA (HMPREF9154_2225): DNA-directed RNA polymerase, alpha subunit [K03040; EC 2.7.7.6]
- rpoZ (HMPREF9154_1619): DNA-directed RNA polymerase, omega subunit [K03060; EC 2.7.7.6]
